Organism: Pseudoponticoccus marisrubri. Proteins placed by automatic annotation (unreviewed entries).

Sub-pathway: UDP-alpha-D-glucuronate from UDP-alpha-D-glucose
Step 1 of 1: UDP-glucose 6-dehydrogenase (EC 1.1.1.22). Genes: AVJ23_20065 (A0A0W7WEB0)
  UDP-alpha-D-glucose + 2 NAD(+) + H2O = UDP-alpha-D-glucuronate + 2 NADH + 3 H(+) [RHEA:23596]

Pathway: UDP-alpha-D-glucuronate biosynthesis (nucleotide-sugar biosynthesis) in Pseudoponticoccus marisrubri.
